Fatty acid beta-oxidation in Burkholderia ambifaria AMMD

Class: Lipid metabolism. Proteins placed by automatic annotation (unreviewed entries).

Member: 3-hydroxyacyl-CoA dehydrogenase (EC 1.1.1.35). Genes: Bamb_2934 (Q0BBI3), Bamb_2772 (Q0BBZ5), Bamb_1894 (Q0BEH3)
  a (3S)-3-hydroxyacyl-CoA + NAD(+) = a 3-oxoacyl-CoA + NADH + H(+) [RHEA:22432]
